Multi-process regulation > SnRK1-kinase regulatory system > SnRK1 protein kinase complex > regulatory subunit beta
Spirodela polyrhiza, MapMan bin assignment (MapMan store resource 545)

Identifier: 27.3.1.2
Parent bin: Multi-process regulation > SnRK1-kinase regulatory system > SnRK1 protein kinase complex

Genes assigned to this bin (4):
- spipo3g0100900
- spipo17g0040500
- spipo9g0019600
- spipo1g0025900
